Clusters of the STRING functional association network
Organism: Physcomitrium patens
Each line gives the genes, then the name.

PHYPA_030891, PHYPA_029468, PHYPA_029151, PHYPA_022937, PHYPA_019242, PHYPA_013687, PHYPA_013704, PHYPA_012231, PHYPA_012308, PHYPA_010934, PHYPA_003329, PHYPA_008054, PHYPA_007204, PHYPA_030230, PHYPA_026255, PHYPA_019412, PHYPA_008761, PHYPA_020553 -> Mixed, incl. Glucose-6-phosphate 1-epimerase, and Phosphoglucose isomerase, conserved site
PHYPA_030891, PHYPA_029468, PHYPA_022937, PHYPA_013687, PHYPA_012231, PHYPA_012308, PHYPA_030230, PHYPA_019412 -> Mixed, incl. Transaldolase/Fructose-6-phosphate aldolase, and Transketolase, bacterial-like
PHYPA_019242, PHYPA_010934, PHYPA_003329, PHYPA_008761, PHYPA_020553 -> Glucose-6-phosphate 1-epimerase, and Phosphoglucomutase
PHYPA_029454, PHYPA_026021, PHYPA_020361, PFP-BETA-2, PFP-BETA-3 -> Starch binding domain, and Pyrophosphate-dependent phosphofructokinase PfpB
PHYPA_030936, PHYPA_030939, PHYPA_025749, PHYPA_018374, PHYPA_009428, PHYPA_004112, PHYPA_003387, PHYPA_001498, PHYPA_003838, PHYPA_026817, PHYPA_018383 -> Ribokinase/fructokinase, and Sorbitol dehydrogenase-like
PHYPA_030936, PHYPA_030939, PHYPA_009428, PHYPA_004112, PHYPA_018383 -> Sorbitol dehydrogenase-like, and GHMP kinases C terminal
PHYPA_029201, PHYPA_025796, PHYPA_026161, PHYPA_023825, PHYPA_024101, PHYPA_020754, PHYPA_020923, PHYPA_018460, PHYPA_014556, PHYPA_015440, PHYPA_010777, PHYPA_010879, PHYPA_008497, PHYPA_007061, PHYPA_004319, PHYPA_005106, PHYPA_002831, PHYPA_003766, PHYPA_000025, PHYPA_000381, PHYPA_000519, PHYPA_001058, PHYPA_023099, DXS1, PHYPA_017682, PHYPA_013367, PHYPA_006681, PHYPA_020177, PHYPA_013119, PHYPA_009803, PHYPA_007993, PHYPA_022831, PHYPA_017925, PHYPA_016082 -> Pentose-phosphate shunt, and Phosphoribulokinase
PHYPA_029201, PHYPA_026161, PHYPA_024101, PHYPA_020754, PHYPA_020923, PHYPA_018460, PHYPA_014556, PHYPA_015440, PHYPA_010777, PHYPA_010879, PHYPA_007061, PHYPA_004319, PHYPA_002831, PHYPA_003766, PHYPA_000381, PHYPA_001058, PHYPA_023099, DXS1, PHYPA_017682, PHYPA_013367, PHYPA_006681, PHYPA_020177, PHYPA_013119, PHYPA_009803, PHYPA_007993, PHYPA_022831, PHYPA_017925, PHYPA_016082 -> Pentose-phosphate shunt, and Phosphoribulokinase
PHYPA_026161, PHYPA_024101, PHYPA_020754, PHYPA_020923, PHYPA_014556, PHYPA_010777, PHYPA_000381, PHYPA_023099, PHYPA_007993, PHYPA_022831, PHYPA_016082 -> Pentose-phosphate shunt, non-oxidative branch, and Phosphoribulokinase
PHYPA_024101, PHYPA_020754, PHYPA_014556, PHYPA_023099, PHYPA_007993, PHYPA_022831 -> Phosphoribulokinase, and Ribulose-phosphate 3-epimerase
PHYPA_029201, PHYPA_018460, PHYPA_015440, PHYPA_004319, PHYPA_002831, PHYPA_003766, PHYPA_001058, PHYPA_017682, PHYPA_013367, PHYPA_020177, PHYPA_013119, PHYPA_009803 -> Pentose-phosphate shunt, oxidative branch
PHYPA_029201, PHYPA_003766, PHYPA_013367, PHYPA_020177, PHYPA_013119, PHYPA_009803 -> 6-Phosphogluconolactonase, and Pentose shunt
PHYPA_029746, PHYPA_029289, PHYPA_027808, PHYPA_028065, PHYPA_026127, PHYPA_024579, PHYPA_024757, PHYPA_024833, PHYPA_025469, PHYPA_021734, PHYPA_021746, PHYPA_022371, PHYPA_021137, PHYPA_020217, PHYPA_020224, PHYPA_017958, PHYPA_015917, PHYPA_016135, PHYPA_016389, PHYPA_012731, PHYPA_012764, PHYPA_011752, PHYPA_010685, PHYPA_008589, PHYPA_008639, PHYPA_009438, PHYPA_008021, PHYPA_008028, PHYPA_006531, PHYPA_002072, PHYPA_000040, PHYPA_000126, PHYPA_001848, PHYPA_002168, PHYPA_011168, PHYPA_017668, PHYPA_000325, PHYPA_016504, PHYPA_015944, PHYPA_013570, PHYPA_000755, PHYPA_018195, PHYPA_019266, PHYPA_013202, PHYPA_012274, PHYPA_017627, PHYPA_013312, PHYPA_030942, sdh3 -> Tricarboxylic acid cycle, and ATP citrate synthase activity
PHYPA_027808, PHYPA_028065, PHYPA_024579, PHYPA_024757, PHYPA_024833, PHYPA_025469, PHYPA_021746, PHYPA_020217, PHYPA_020224, PHYPA_017958, PHYPA_015917, PHYPA_016135, PHYPA_016389, PHYPA_012731, PHYPA_012764, PHYPA_011752, PHYPA_010685, PHYPA_008589, PHYPA_008639, PHYPA_009438, PHYPA_008028, PHYPA_006531, PHYPA_002072, PHYPA_000040, PHYPA_000126, PHYPA_001848, PHYPA_002168, PHYPA_011168, PHYPA_017668, PHYPA_016504, PHYPA_015944, PHYPA_013570, PHYPA_000755, PHYPA_018195, PHYPA_019266, PHYPA_013202, PHYPA_013312, PHYPA_030942, sdh3 -> Tricarboxylic acid cycle
PHYPA_027808, PHYPA_028065, PHYPA_024579, PHYPA_024757, PHYPA_024833, PHYPA_025469, PHYPA_021746, PHYPA_020217, PHYPA_020224, PHYPA_015917, PHYPA_016135, PHYPA_016389, PHYPA_012731, PHYPA_012764, PHYPA_011752, PHYPA_008639, PHYPA_009438, PHYPA_006531, PHYPA_000040, PHYPA_000126, PHYPA_001848, PHYPA_002168, PHYPA_011168, PHYPA_017668, PHYPA_016504, PHYPA_015944, PHYPA_013570, PHYPA_000755, PHYPA_018195, PHYPA_019266, PHYPA_013202, PHYPA_013312, PHYPA_030942, sdh3 -> Tricarboxylic acid cycle
PHYPA_027808, PHYPA_028065, PHYPA_024757, PHYPA_024833, PHYPA_020224, PHYPA_016135, PHYPA_012731, PHYPA_008639, PHYPA_009438, PHYPA_006531, PHYPA_000040, PHYPA_000126, PHYPA_002168, PHYPA_011168, PHYPA_017668, PHYPA_016504, PHYPA_015944, PHYPA_013570, PHYPA_000755, PHYPA_018195, PHYPA_030942, sdh3 -> Mixed, incl. Succinyl-CoA synthetase-like, and Succinate dehydrogenase activity
PHYPA_027808, PHYPA_028065, PHYPA_020224, PHYPA_012731, PHYPA_000040, PHYPA_002168, PHYPA_011168, PHYPA_017668, PHYPA_016504, PHYPA_015944, PHYPA_000755 -> Citrate synthase-like, small alpha subdomain, and ATP citrate lyase citrate-binding
PHYPA_027808, PHYPA_020224, PHYPA_002168, PHYPA_011168, PHYPA_015944 -> Citrate synthase-like, small alpha subdomain, and ATP citrate lyase citrate-binding
PHYPA_028583, PHYPA_001330, PHYPA_028579, PHYPA_001743, PHYPA_001590, PHYPA_002615, PHYPA_006126, PHYPA_000170, PHYPA_016498, PHYPA_029777, PHYPA_013592, PHYPA_008423, PHYPA_016028, PHYPA_010848, PHYPA_029334, PHYPA_031079, PHYPA_023967, PHYPA_001493, PHYPA_014671, PHYPA_014571 -> Ribosomal large subunit assembly, and Cytosolic large ribosomal subunit
PHYPA_024757, PHYPA_024833, PHYPA_016135, PHYPA_008639, PHYPA_009438, PHYPA_000126, PHYPA_013570, PHYPA_018195, PHYPA_030942, sdh3 -> Succinate dehydrogenase activity, and CoA-binding
PHYPA_024757, PHYPA_008639, PHYPA_000126, PHYPA_018195, PHYPA_030942 -> CoA-ligase, and Succinate dehydrogenase (ubiquinone) activity
PHYPA_024579, PHYPA_025469, PHYPA_020217, PHYPA_015917, PHYPA_012764, PHYPA_011752, PHYPA_001848, PHYPA_019266, PHYPA_013202, PHYPA_013312 -> Tricarboxylic acid metabolic process
PHYPA_024579, PHYPA_025469, PHYPA_020217, PHYPA_012764, PHYPA_001848 -> Isocitrate metabolic process, and Citrate metabolic process
PHYPA_015917, PHYPA_011752, PHYPA_019266, PHYPA_013202, PHYPA_013312 -> Isocitrate metabolic process, and Citrate metabolic process
PHYPA_028583, PHYPA_001330, PHYPA_028579, PHYPA_001590, PHYPA_002615, PHYPA_006126, PHYPA_000170, PHYPA_016498, PHYPA_029777, PHYPA_008423, PHYPA_016028, PHYPA_010848, PHYPA_029334, PHYPA_001493, PHYPA_014671 -> Mixed, incl. Translation protein SH3-like domain superfamily, and Ribosomal protein L29e
PHYPA_026127, PHYPA_021734, PHYPA_021137, PHYPA_008021, PHYPA_000325, PHYPA_017627 -> Omega-amidase activity, and Aspartate/other aminotransferase
PHYPA_029299, PHYPA_027739, PHYPA_028092, PHYPA_024563, PHYPA_019350, PHYPA_019421, PHYPA_019875, PHYPA_019087, PHYPA_017617, PHYPA_015526, PHYPA_012333, PHYPA_012803, PHYPA_011037, PHYPA_011910, PHYPA_009686, PHYPA_009729, PHYPA_008715, PHYPA_009153, PHYPA_007679, PHYPA_004881, PHYPA_005004, PHYPA_005407, PHYPA_015933, PHYPA_022090, PHYPA_029276, PHYPA_008155, PHYPA_012328, PHYPA_006489, PHYPA_009930, PHYPA_012189, PHYPA_019507, PHYPA_019501, PHYPA_016183, PHYPA_025135 -> Signaling by Retinoic Acid, and Dihydrolipoyl dehydrogenase complex
PHYPA_027739, PHYPA_028092, PHYPA_024563, PHYPA_019350, PHYPA_019421, PHYPA_017617, PHYPA_012333, PHYPA_012803, PHYPA_011037, PHYPA_011910, PHYPA_009686, PHYPA_008715, PHYPA_009153, PHYPA_004881, PHYPA_005004, PHYPA_005407, PHYPA_015933, PHYPA_022090, PHYPA_029276, PHYPA_008155, PHYPA_012328, PHYPA_006489, PHYPA_009930, PHYPA_019507, PHYPA_016183, PHYPA_025135 -> acetyl-CoA biosynthetic process from pyruvate, and Dihydrolipoyl dehydrogenase complex
PHYPA_024563, PHYPA_019421, PHYPA_012333, PHYPA_011910, PHYPA_009686, PHYPA_009153, PHYPA_005004, PHYPA_005407, PHYPA_022090, PHYPA_009930, PHYPA_016183 -> Dihydrolipoyl dehydrogenase complex, and e3 binding domain
PHYPA_024563, PHYPA_009686, PHYPA_009153, PHYPA_005004, PHYPA_005407, PHYPA_022090 -> Dihydrolipoyl dehydrogenase complex, and e3 binding domain
PHYPA_019421, PHYPA_012333, PHYPA_011910, PHYPA_009930, PHYPA_016183 -> acetyl-CoA biosynthetic process from pyruvate
PHYPA_028583, PHYPA_028579, PHYPA_001590, PHYPA_006126, PHYPA_016498, PHYPA_029777, PHYPA_008423, PHYPA_016028, PHYPA_029334, PHYPA_014671 -> Mixed, incl. Ribosomal protein L29e, and Ribosomal protein L3, archaeal/eukaryotic type
PHYPA_019350, PHYPA_017617, PHYPA_004881, PHYPA_015933, PHYPA_029276, PHYPA_012328, PHYPA_025135 -> acetyl-CoA biosynthetic process from pyruvate
PHYPA_030224, PHYPA_028595, PHYPA_027070, PHYPA_024678, PHYPA_025291, PHYPA_023995, PHYPA_019207, PHYPA_019273, PHYPA_019648, PHYPA_018230, PHYPA_018620, PHYPA_015857, PHYPA_015962, PHYPA_016075, PHYPA_013270, PHYPA_013701, PHYPA_012097, PHYPA_012562, PHYPA_011811, PHYPA_009953, PHYPA_010488, PHYPA_008035, PHYPA_006084, PHYPA_003959, PHYPA_004946, PHYPA_002152, PHYPA_001865, PHYPA_004059, PHYPA_009265, PHYPA_000442, PHYPA_014558, PHYPA_000840, PHYPA_028310, PHYPA_006721, PHYPA_019325, PHYPA_020821, PHYPA_007669, PHYPA_008888, PHYPA_024677, PHYPA_026013, PHYPA_015632, PHYPA_020563 -> Mixed, incl. Malate metabolic process, and Phosphoenolpyruvate carboxykinase activity
PHYPA_030224, PHYPA_028595, PHYPA_027070, PHYPA_025291, PHYPA_023995, PHYPA_019207, PHYPA_019273, PHYPA_015962, PHYPA_013701, PHYPA_012097, PHYPA_012562, PHYPA_011811, PHYPA_010488, PHYPA_008035, PHYPA_006084, PHYPA_003959, PHYPA_004946, PHYPA_002152, PHYPA_004059, PHYPA_000442, PHYPA_014558, PHYPA_000840, PHYPA_028310, PHYPA_006721, PHYPA_019325, PHYPA_020821, PHYPA_007669, PHYPA_008888, PHYPA_026013, PHYPA_015632, PHYPA_020563 -> Mixed, incl. Phosphoenolpyruvate carboxykinase activity, and Malate metabolic process
PHYPA_028595, PHYPA_027070, PHYPA_025291, PHYPA_023995, PHYPA_019207, PHYPA_015962, PHYPA_013701, PHYPA_011811, PHYPA_010488, PHYPA_003959, PHYPA_004946, PHYPA_002152, PHYPA_000442, PHYPA_014558, PHYPA_028310, PHYPA_020821, PHYPA_026013, PHYPA_015632 -> Malate metabolic process, and Lactate dehydrogenase activity
PHYPA_028579, PHYPA_001590, PHYPA_006126, PHYPA_008423, PHYPA_014671 -> Mixed, incl. Ribosomal protein L29e, and Ribosomal protein L3, archaeal/eukaryotic type
PHYPA_015962, PHYPA_013701, PHYPA_011811, PHYPA_010488, PHYPA_003959, PHYPA_002152, PHYPA_000442, PHYPA_014558, PHYPA_028310, PHYPA_020821, PHYPA_026013, PHYPA_015632 -> Malate dehydrogenase activity, and Aminotransferase ALAT1/2-like
PHYPA_003959, PHYPA_014558, PHYPA_028310, PHYPA_026013, PHYPA_015632 -> Malic enzyme, conserved site, and Fumarase C C-terminus
PHYPA_028595, PHYPA_027070, PHYPA_025291, PHYPA_019207, PHYPA_004946 -> Lactate dehydrogenase activity, and Pyruvate kinase, C-terminal
